Organism: Daucus carota
Source: MapMan bin assignment (PLAZA 5.0)

Genes assigned to this bin (1):
- DCAR_001629

MapMan bin: Amino acid metabolism > degradation > branched-chain amino acid > leucine > methylcrotonoyl-CoA carboxylase heterodimer > subunit beta
Identifier: 4.2.7.5.1.2
Parent bin: Amino acid metabolism > degradation > branched-chain amino acid > leucine > methylcrotonoyl-CoA carboxylase heterodimer
